Pathway: Ribosome biogenesis in eukaryotes - Moraxella ovis
KEGG pathway moi03008
Organism: Moraxella ovis (Prokaryotes > Bacteria > other Gammaproteobacteria > Moraxella)
Derived from the reference map by orthology, which does not show that the pathway is active here.
Class: Genetic Information Processing > Translation

Ribosomes are the cellular factories responsible for making proteins. In eukaryotes, ribosome biogenesis involves the production and correct assembly of four rRNAs and about 80 ribosomal proteins. It requires hundreds of factors not present in the mature particle. In the absence of these proteins, ribosome biogenesis is stalled and cell growth is terminated even under optimal growth conditions. The primary pre-rRNA transcript is assembled into the 90S pre-ribosome, which contains both 40S and 60S assembly factors. Within this complex, the pre-rRNA is cleaved. pre-60S ribosomes are subjected to several sequential processing steps in the nucleoplasm involving numerous assembly intermediates before it is exported to the cytoplasm and matured into the 60S ribosomal subunit. The pre-40S ribosome is matured to the small ribosomal subunit in the cytoplasm by cleavage.

## Genes
rnc (MOVS_00730): ribonuclease III [K03685; EC 3.1.26.3]
MOVS_03360: oligoribonuclease [K13288; EC 3.1.-.-]
